A KEGG organism pathway
Organism: Paracoccus zhejiangensis (Prokaryotes > Bacteria > Alphaproteobacteria > Paracoccus)
Genes are placed on KEGG's reference pathway by orthology. The organism may not use every step.

[Reaction sequence 1]
1. Uracil <=> 5,6-Dihydrouracil. 5,6-Dihydrouracil + NAD+ <=> Uracil + NADH + H+ (R00977, EC 1.3.1.1). Catalysed by dihydropyrimidine dehydrogenase (NAD+) subunit PreT: CX676_04070; dihydropyrimidine dehydrogenase (NAD+) subunit PreA: CX676_04060.
2. 5,6-Dihydrouracil <=> 3-Ureidopropionate. 5,6-Dihydrouracil + H2O <=> 3-Ureidopropionate (R02269, EC 3.5.2.2). Catalysed by dihydropyrimidinase: hydA (CX676_04150).
3. 3-Ureidopropionate <=> beta-Alanine. 3-Ureidopropionate + H2O <=> beta-Alanine + CO2 + Ammonia (R00905, EC 3.5.1.6). Catalysed by beta-ureidopropionase / N-carbamoyl-L-amino-acid hydrolase: CX676_04160.
4. New starting compound: Thymine => (R)-5,6-Dihydrothymine. (R)-5,6-Dihydrothymine + NAD+ <=> Thymine + NADH + H+ (R11026, EC 1.3.1.1). Catalysed by dihydropyrimidine dehydrogenase (NAD+) subunit PreT: CX676_04070; dihydropyrimidine dehydrogenase (NAD+) subunit PreA: CX676_04060.
5. (R)-5,6-Dihydrothymine => (R)-3-Ureidoisobutyrate. (R)-5,6-Dihydrothymine + H2O <=> (R)-3-Ureidoisobutyrate (R03055, EC 3.5.2.2). Catalysed by dihydropyrimidinase: hydA.
6. (R)-3-Ureidoisobutyrate => (R)-3-Amino-2-methylpropanoate. (R)-3-Ureidoisobutyrate + H2O <=> (R)-3-Amino-2-methylpropanoate + CO2 + Ammonia (R04666, EC 3.5.1.6). Catalysed by beta-ureidopropionase / N-carbamoyl-L-amino-acid hydrolase: CX676_04160.

[Further reactions]
- Propanoyl-CoA <=> Propenoyl-CoA. Electron-transferring flavoprotein + Propanoyl-CoA <=> Reduced electron-transferring flavoprotein + Propenoyl-CoA (R04432, EC 1.3.8.1). Catalysed by butyryl-CoA dehydrogenase: CX676_12090.
- Propenoyl-CoA <=> 3-Hydroxypropionyl-CoA. 3-Hydroxypropionyl-CoA <=> Propenoyl-CoA + H2O (R03045, EC 4.2.1.17). Catalysed by 3-hydroxyacyl-CoA dehydrogenase / enoyl-CoA hydratase / 3-hydroxybutyryl-CoA epimerase: CX676_09725.
- 3-Oxopropanoate => Acetyl-CoA. 3-Oxopropanoate + CoA + NAD+ <=> Acetyl-CoA + CO2 + NADH + H+ (R00705, EC 1.2.1.18, 1.2.1.27). Catalysed by malonate-semialdehyde dehydrogenase (acetylating) / methylmalonate-semialdehyde dehydrogenase: mmsA (CX676_09410).
- 3-Oxopropanoate => Acetyl-CoA. 3-Oxopropanoate + CoA + NADP+ <=> Acetyl-CoA + CO2 + NADPH + H+ (R00706, EC 1.2.1.18). Catalysed by malonate-semialdehyde dehydrogenase (acetylating) / methylmalonate-semialdehyde dehydrogenase: mmsA.
- 3-Oxopropanoate <=> beta-Alanine. L-Alanine + 3-Oxopropanoate <=> Pyruvate + beta-Alanine (R00907, EC 2.6.1.18). Catalysed by beta-alanine--pyruvate transaminase: CX676_04165.
- beta-Alanine <=> 3-Oxopropanoate. beta-Alanine + 2-Oxoglutarate <=> 3-Oxopropanoate + L-Glutamate (R00908, EC 2.6.1.19). Catalysed by 4-aminobutyrate aminotransferase: gabT (CX676_10690).
- beta-Alanine => Pantothenate. ATP + (R)-Pantoate + beta-Alanine <=> AMP + Diphosphate + Pantothenate (R02473, EC 6.3.2.1). Catalysed by pantoate--beta-alanine ligase: CX676_08400.
- Malonyl-CoA => Acetyl-CoA. Malonyl-CoA <=> Acetyl-CoA + CO2 (R00233, EC 4.1.1.9). Catalysed by malonyl-CoA decarboxylase: CX676_17400.
- 3-Aminopropanal => beta-Alanine. 3-Aminopropanal + NAD+ + H2O <=> beta-Alanine + NADH + H+ (R00904, EC 1.2.1.3). Catalysed by aldehyde dehydrogenase (NAD+): CX676_08440, CX676_11095, CX676_18165.
- 4-Aminobutyraldehyde => 4-Aminobutanoate. 4-Aminobutyraldehyde + NAD+ + H2O <=> 4-Aminobutanoate + NADH + H+ (R02549, EC 1.2.1.3). Catalysed by aldehyde dehydrogenase (NAD+): CX676_08440, CX676_11095, CX676_18165.

Name of this pathway: beta-Alanine metabolism - Paracoccus zhejiangensis
KEGG pathway pzh00410
Class: Metabolism > Metabolism of other amino acids

[Modules complete in this genome]
- Pyrimidine degradation, uracil => beta-alanine, thymine => 3-aminoisobutanoate (M00046)
